Coenzyme metabolism > thiamine pyrophosphate biosynthesis > thiamine diphosphokinase
Cardamine hirsuta, MapMan bin assignment (PLAZA 5.0)

Identifier: 7.2.3
Parent bin: Coenzyme metabolism > thiamine pyrophosphate biosynthesis

Genes assigned to this bin (1):
- CARHR002230
